Bacillaene biosynthesis in Bacillus amyloliquefaciens

Class: Antibiotic biosynthesis. Proteins placed by automatic annotation (unreviewed entries).

Other members. Genes: difK (Q1RS43), difJ (Q1RS44), difI (Q1RS45), difG (Q1RS53), difF (Q1RS54), pks2D (Q1RS64), pks2B (Q1RS66), baeR (Q1RS69), baeN (Q1RS70), baeM (Q1RS71), baeL (Q1RS72), baeJ (Q1RS73)
